Peptidoglycan biosynthesis in Segatella copri DSM 18205

Class: Cell wall biogenesis. Proteins placed by automatic annotation (unreviewed entries).

Member: D-alanine--D-alanine ligase (EC 6.3.2.4). Genes: ddl (PREVCOP_04854, D1PCC2)
  2 D-alanine + ATP = D-alanyl-D-alanine + ADP + phosphate + H(+) [RHEA:11224]
Member: UDP-N-acetylmuramate dehydrogenase (EC 1.3.1.98). Genes: murB (PREVCOP_04162, D1PAD7)
  UDP-N-acetyl-alpha-D-muramate + NADP(+) = UDP-N-acetyl-3-O-(1-carboxyvinyl)-alpha-D-glucosamine + NADPH + H(+) [RHEA:12248]
Member: glutamate racemase (EC 5.1.1.3). Genes: murI (PREVCOP_05401, D1PDV7)
  L-glutamate = D-glutamate [RHEA:12813]
Member: UDP-N-acetylmuramoyl-L-alanine--D-glutamate ligase (EC 6.3.2.9). Genes: murD (PREVCOP_04928, D1PCJ4)
  UDP-N-acetyl-alpha-D-muramoyl-L-alanine + D-glutamate + ATP = UDP-N-acetyl-alpha-D-muramoyl-L-alanyl-D-glutamate + ADP + phosphate + H(+) [RHEA:16429]
Member: UDP-N-acetylglucosamine 1-carboxyvinyltransferase (EC 2.5.1.7). Genes: murA (PREVCOP_05268, D1PDH8)
  phosphoenolpyruvate + UDP-N-acetyl-alpha-D-glucosamine = UDP-N-acetyl-3-O-(1-carboxyvinyl)-alpha-D-glucosamine + phosphate [RHEA:18681]
Member: UDP-N-acetylmuramate--L-alanine ligase (EC 6.3.2.8). Genes: murC (PREVCOP_04931, D1PCJ7)
  UDP-N-acetyl-alpha-D-muramate + L-alanine + ATP = UDP-N-acetyl-alpha-D-muramoyl-L-alanine + ADP + phosphate + H(+) [RHEA:23372]
Member: UDP-N-acetylmuramoyl-L-alanyl-D-glutamate--2,6-diaminopimelate ligase (EC 6.3.2.13). Genes: murE (PREVCOP_04926, D1PCJ2)
  UDP-N-acetyl-alpha-D-muramoyl-L-alanyl-D-glutamate + meso-2,6-diaminopimelate + ATP = UDP-N-acetyl-alpha-D-muramoyl-L-alanyl-gamma-D-glutamyl-meso-2,6-diaminopimelate + ADP + phosphate + H(+) [RHEA:23676]
Member: peptidoglycan glycosyltransferase (EC 2.4.99.28). Genes: mtgA (PREVCOP_04199, D1PAH4)
  [GlcNAc-(1->4)-Mur2Ac(oyl-L-Ala-gamma-D-Glu-L-Lys-D-Ala-D-Ala)](n)-di-trans,octa-cis-undecaprenyl diphosphate + beta-D-GlcNAc-(1->4)-Mur2Ac(oyl-L-Ala-gamma-D-Glu-L-Lys-D-Ala-D-Ala)-di-trans,octa-cis-undecaprenyl diphosphate = [GlcNAc-(1->4)-Mur2Ac(oyl-L-Ala-gamma-D-Glu-L-Lys-D-Ala-D-Ala)](n+1)-di-trans,octa-cis-undecaprenyl diphosphate + di-trans,octa-cis-undecaprenyl diphosphate + H(+) [RHEA:23708]
Member: UDP-N-acetylmuramoyl-tripeptide--D-alanyl-D-alanine ligase (EC 6.3.2.10). Genes: murF (PREVCOP_04870, D1PCD8)
  D-alanyl-D-alanine + UDP-N-acetyl-alpha-D-muramoyl-L-alanyl-gamma-D-glutamyl-meso-2,6-diaminopimelate + ATP = UDP-N-acetyl-alpha-D-muramoyl-L-alanyl-gamma-D-glutamyl-meso-2,6-diaminopimeloyl-D-alanyl-D-alanine + ADP + phosphate + H(+) [RHEA:28374]
Member: phospho-N-acetylmuramoyl-pentapeptide-transferase (EC 2.7.8.13). Genes: mraY (PREVCOP_04927, D1PCJ3)
  UDP-N-acetyl-alpha-D-muramoyl-L-alanyl-gamma-D-glutamyl-meso-2,6-diaminopimeloyl-D-alanyl-D-alanine + di-trans,octa-cis-undecaprenyl phosphate = di-trans,octa-cis-undecaprenyl diphospho-N-acetyl-alpha-D-muramoyl-L-alanyl-D-glutamyl-meso-2,6-diaminopimeloyl-D-alanyl-D-alanine + UMP [RHEA:28386]
Member: undecaprenyldiphospho-muramoylpentapeptide beta-N-acetylglucosaminyltransferase (EC 2.4.1.227). Genes: murG (PREVCOP_04930, D1PCJ6)
  di-trans,octa-cis-undecaprenyl diphospho-N-acetyl-alpha-D-muramoyl-L-alanyl-D-glutamyl-meso-2,6-diaminopimeloyl-D-alanyl-D-alanine + UDP-N-acetyl-alpha-D-glucosamine = di-trans,octa-cis-undecaprenyl diphospho-[N-acetyl-alpha-D-glucosaminyl-(1->4)]-N-acetyl-alpha-D-muramoyl-L-alanyl-D-glutamyl-meso-2,6-diaminopimeloyl-D-alanyl-D-alanine + UDP + H(+) [RHEA:31227]
Other members. Genes: PREVCOP_06332 (D1PGG7)
